Pathway: Phosphotransferase system (PTS) - Bacillus haimaensis
KEGG pathway bham02060
Organism: Bacillus haimaensis (Prokaryotes > Bacteria > Bacilli > Bacillus)
Derived from the reference map by orthology, which does not show that the pathway is active here.
Only part of this genome's gene assignments is listed here.
Class: Environmental Information Processing > Membrane transport

Interactions and regulation (reference wiring, genes placed by orthology)
  pfkB is linked to beta-D-Fructose 1,6-bisphosphate (relation type not given).
  N-Acetyl-D-glucosamine is linked to nagE (relation type not given).
  nagE is linked to N-Acetyl-D-glucosamine 6-phosphate (relation type not given).
  D-Glucose/D-Glucoside is linked to ptsG (relation type not given).
  ptsG is linked to D-Glucose 6-phosphate (relation type not given).
  alpha,alpha-Trehalose is linked to treP (relation type not given).
  treP is linked to alpha,alpha'-Trehalose 6-phosphate (relation type not given).

Genes
  pfkB (ABN702_14460): 1-phosphofructokinase [K00882; EC 2.7.1.56]
  nagE (ABN702_11405): N-acetylglucosamine PTS system EIICBA or EIICB component [K02804; EC 2.7.1.193]
  treP (ABN702_11260): trehalose PTS system EIIBC or EIIBCA component [K02819; EC 2.7.1.201]
  ptsP (ABN702_04870): phosphoenolpyruvate-protein phosphotransferase (PTS system enzyme I) [K08483; EC 2.7.3.9]
  ptsG (ABN702_15270): glucose PTS system EIICBA or EIICB component [K20118; EC 2.7.1.199]
  ptsG (ABN702_18015): glucose PTS system EIICBA or EIICB component [K20118; EC 2.7.1.199]
